Protein biosynthesis > organelle machinery > translation termination > peptide chain release factor (PrfA)
Acer truncatum, MapMan bin assignment (PLAZA 5.0)

Identifier: 17.7.5.1
Parent bin: Protein biosynthesis > organelle machinery > translation termination

Genes assigned to this bin (2):
- Atru.chr5.1246
- Atru.chr5.881
